Protein ubiquitination in Citrus unshiu

Class: Protein modification. Proteins placed by automatic annotation (unreviewed entries).

Other members. Genes: CUMW_287380 (A0A2H5MVD6), CUMW_281120 (A0A2H5MW53), CUMW_281430 (A0A2H5MXN0), CUMW_274290 (A0A2H5MXW0), CUMW_275560 (A0A2H5N022), CUMW_282450 (A0A2H5N2F5), CUMW_276400 (A0A2H5N399), CUMW_283430 (A0A2H5N6Z9), CUMW_280240 (A0A2H5NA22), CUMW_060350 (A0A2H5NMY6), CUMW_062230 (A0A2H5NNQ0), CUMW_079440 (A0A2H5NVB2), CUMW_086920 (A0A2H5NYA8), CUMW_087410 (A0A2H5NYH5), CUMW_087420 (A0A2H5NYT2), CUMW_094660 (A0A2H5P192), CUMW_093670 (A0A2H5P1M3), CUMW_096410 (A0A2H5P1V8), CUMW_097450 (A0A2H5P294), CUMW_098660 (A0A2H5P2P4), CUMW_123090 (A0A2H5PC64), CUMW_123270 (A0A2H5PC98), CUMW_128170 (A0A2H5PE45), CUMW_130670 (A0A2H5PF52), CUMW_137380 (A0A2H5PHK5), CUMW_137730 (A0A2H5PHP1), CUMW_139140 (A0A2H5PIA4), CUMW_140810 (A0A2H5PJN5), CUMW_148310 (A0A2H5PLS0), CUMW_148340 (A0A2H5PLS8), CUMW_148320 (A0A2H5PLT4), CUMW_148330 (A0A2H5PLT7), CUMW_152900 (A0A2H5PNP0), CUMW_153650 (A0A2H5PNX5), CUMW_158660 (A0A2H5PQS4), CUMW_159170 (A0A2H5PQW7), CUMW_166450 (A0A2H5PUI4), CUMW_169410 (A0A2H5PUU8), CUMW_172650 (A0A2H5PW01), CUMW_174940 (A0A2H5PWU7), CUMW_175270 (A0A2H5PWX0), CUMW_176760 (A0A2H5PXJ5), CUMW_176770 (A0A2H5PXN6), CUMW_177500 (A0A2H5PXT3), CUMW_178430 (A0A2H5PY55), CUMW_180730 (A0A2H5PYZ8), CUMW_182360 (A0A2H5PZK3), CUMW_183920 (A0A2H5Q0B3), CUMW_184620 (A0A2H5Q0F0), CUMW_188090 (A0A2H5Q1Q7), CUMW_188140 (A0A2H5Q1R9), CUMW_188550 (A0A2H5Q227), CUMW_190380 (A0A2H5Q2U4), CUMW_188560 (A0A2H5Q2W3), CUMW_191280 (A0A2H5Q2Z1), CUMW_191660 (A0A2H5Q340), CUMW_191980 (A0A2H5Q376), CUMW_192220 (A0A2H5Q3I1), CUMW_195300 (A0A2H5Q4H0), CUMW_195520 (A0A2H5Q4K9), CUMW_195510 (A0A2H5Q4T2), CUMW_195540 (A0A2H5Q4W4), CUMW_201010 (A0A2H5Q6V0), CUMW_201550 (A0A2H5Q6V9), CUMW_203400 (A0A2H5Q7Q4), CUMW_205420 (A0A2H5Q895), CUMW_206140 (A0A2H5Q8J2), CUMW_216920 (A0A2H5QCF0), CUMW_214760 (A0A2H5QCS8), CUMW_219310 (A0A2H5QDB1), CUMW_216910 (A0A2H5QDL9), CUMW_221470 (A0A2H5QFA2), CUMW_225450 (A0A2H5QFM4), CUMW_229210 (A0A2H5QGX6), CUMW_229240 (A0A2H5QGZ9), CUMW_231660 (A0A2H5QHS9), CUMW_234440 (A0A2H5QIW1), CUMW_234590 (A0A2H5QIX1), CUMW_234670 (A0A2H5QIY7), CUMW_236800 (A0A2H5QJQ3), CUMW_241300 (A0A2H5QLG4), CUMW_243680 (A0A2H5QMD3), CUMW_245970 (A0A2H5QN96), CUMW_245980 (A0A2H5QNA6), CUMW_250250 (A0A2H5QPV6), CUMW_260720 (A0A2H5QTQ1), CUMW_260730 (A0A2H5QTR3), CUMW_260740 (A0A2H5QTV1), CUMW_262320 (A0A2H5QU99), CUMW_262390 (A0A2H5QUB0), CUMW_262400 (A0A2H5QUB7), CUMW_262410 (A0A2H5QUB9), CUMW_262420 (A0A2H5QUC6), CUMW_260760 (A0A2H5QUP1), CUMW_262380 (A0A2H5QVA3), CUMW_267450 (A0A2H5QW71), CUMW_267440 (A0A2H5QW88), CUMW_268180 (A0A2H5QWG3), CUMW_270810 (A0A2H5QXF9), CUMW_271660 (A0A2H5QXP7), CUMW_271810 (A0A2H5QXS5)
